Organism: Marinobacter mobilis. Proteins placed by automatic annotation (unreviewed entries).

Sub-pathway: sn-glycerol 3-phosphate from glycerol
Step 1 of 1: glycerol kinase (EC 2.7.1.30). Genes: glpK (SAMN04487960_107203, A0A1H3A6C4)
  glycerol + ATP = sn-glycerol 3-phosphate + ADP + H(+) [RHEA:21644]

Pathway: glycerol degradation via glycerol kinase pathway (polyol metabolism) in Marinobacter mobilis.
